Rhodotorula_sp_JG_1b (RamanLab/Metabolic-Modelling-of-the-ISS-Microbiome): Methane metabolism
Organism: Rhodotorula sp.
4 reactions and 4 genes.
The model file names no subsystems; reactions are grouped by the subsystem or pathway that their identifiers have in BiGG, VMH, KEGG or MetaCyc, so a group may be only a fragment of its pathway.

- S-Formylglutathione + H2O ⇌ Formate + GSH + H+ in the cytosol. S Formylglutathione hydralase (EC 3.1.2.12), encoded by RHOSPDRAFT_33919.
- ATP + D-fructose-6-phosphate → ADP + D-fructose-1,6-bisphosphate + H+ in the cytosol. phosphofructokinase (EC 2.7.1.11), encoded by RHOSPDRAFT_18514.
- D-fructose-1,6-bisphosphate + H2O → D-fructose-6-phosphate + Phosphate in the cytosol. fructose bisphosphatase (EC 3.1.3.11), encoded by RHOSPDRAFT_28987.
- D-fructose-1,6-bisphosphate ⇌ Glycerone-phosphate + Glyceraldehyde3-phosphate in the cytosol. fructose bisphosphate aldolase (EC 4.1.2.13), encoded by RHOSPDRAFT_33473.

Genes: RHOSPDRAFT_33919, RHOSPDRAFT_18514, RHOSPDRAFT_28987, RHOSPDRAFT_33473